Organism: Pseudalkalibacillus hwajinpoensis KcN21-2, genome GCF_020524205.2 (Bacilli); 2 of 11 orthologous groups of one pathway present.

- EccE, Type VII secretion system protein EccE (COG6050): LC071_RS14530 (WP_226616556.1, 121 aa)
- EssA, Type VII secretion system protein EssA/YueC (COG6051): LC071_RS06510 (WP_226614923.1, 159 aa)
Not found in this genome: EccA (COG1223), EccB (COG6049), EccC (COG6062), EspE (COG6052), EspF (COG6053), EspG (COG6054), EspH (COG6055), EspJ (COG6056), EspK (COG6057)

Pathway or system: Type VII secretion system.
